Fatty acid biosynthesis in Acetivibrio saccincola

Class: Lipid metabolism. Proteins placed by automatic annotation (unreviewed entries).

Member: beta-ketoacyl-[acyl-carrier-protein] synthase III (EC 2.3.1.180); branched-chain beta-ketoacyl-[acyl-carrier-protein] synthase (EC 2.3.1.300). Genes: fabH2 (HVS_08985, A0A2K9EIE1)
  malonyl-[ACP] + acetyl-CoA + H(+) = 3-oxobutanoyl-[ACP] + CO2 + CoA [RHEA:12080]
  2-methylpropanoyl-CoA + malonyl-[ACP] + H(+) = 4-methyl-3-oxopentanoyl-[ACP] + CO2 + CoA [RHEA:42268]
  3-methylbutanoyl-CoA + malonyl-[ACP] + H(+) = 5-methyl-3-oxohexanoyl-[ACP] + CO2 + CoA [RHEA:42272]
  (2S)-2-methylbutanoyl-CoA + malonyl-[ACP] + H(+) = (4S)-4-methyl-3-oxohexanoyl-[ACP] + CO2 + CoA [RHEA:42276]
Member: 3-oxoacyl-[acyl-carrier-protein] reductase (EC 1.1.1.100). Genes: fabG3 (HVS_08975, A0A2K9EM89)
  a (3R)-hydroxyacyl-[ACP] + NADP(+) = a 3-oxoacyl-[ACP] + NADPH + H(+) [RHEA:17397]
Member: beta-ketoacyl-[acyl-carrier-protein] synthase I (EC 2.3.1.41); beta-ketoacyl-[acyl-carrier-protein] synthase II (EC 2.3.1.179). Genes: fabF2 (HVS_08965, A0A2K9E2W0), fabF1 (HVS_08710, A0A2K9E5J4)
  a fatty acyl-[ACP] + malonyl-[ACP] + H(+) = a 3-oxoacyl-[ACP] + holo-[ACP] + CO2 [RHEA:22836]
  (9Z)-hexadecenoyl-[ACP] + malonyl-[ACP] + H(+) = 3-oxo-(11Z)-octadecenoyl-[ACP] + holo-[ACP] + CO2 [RHEA:55040]
Other members. Genes: acpP2 (HVS_08715, A0A2K9E2R1), acpP3 (HVS_08970, A0A2K9EQD1)
